Organism: Trifolium pratense
Source: MapMan bin assignment (PLAZA 5.0)

Kinase (2):
TPR.G24734, TPR.G1178

MapMan bin: Carbohydrate metabolism > nucleotide sugar biosynthesis > UDP-N-acetylglucosamine biosynthesis > salvage biosynthesis
Identifier: 3.13.9.2
Parent bin: Carbohydrate metabolism > nucleotide sugar biosynthesis > UDP-N-acetylglucosamine biosynthesis
Child terms with annotated genes: Carbohydrate metabolism > nucleotide sugar biosynthesis > UDP-N-acetylglucosamine biosynthesis > salvage biosynthesis > N-acetylglucosamine kinase (2)
